L-arginine biosynthesis in Thermodesulforhabdus norvegica

Class: Amino-acid biosynthesis. Proteins placed by automatic annotation (unreviewed entries).

Sub-pathway: N(2)-acetyl-L-ornithine from L-glutamate
Step 1 of 4: amino-acid N-acetyltransferase (EC 2.3.1.1); glutamate N-acetyltransferase (EC 2.3.1.35). Genes: argJ (SAMN05660836_01861, A0A1I4ULZ2)
  L-glutamate + acetyl-CoA = N-acetyl-L-glutamate + CoA + H(+) [RHEA:24292]
  N(2)-acetyl-L-ornithine + L-glutamate = N-acetyl-L-glutamate + L-ornithine [RHEA:15349]
Step 2 of 4: acetylglutamate kinase (EC 2.7.2.8). Genes: argB (SAMN05660836_02613, A0A1I4W6P1)
  N-acetyl-L-glutamate + ATP = N-acetyl-L-glutamyl 5-phosphate + ADP [RHEA:14629]
Step 3 of 4: N-acetyl-gamma-glutamyl-phosphate reductase (EC 1.2.1.38). Genes: argC (SAMN05660836_00019, A0A1I4QGX7)
  N-acetyl-L-glutamate 5-semialdehyde + phosphate + NADP(+) = N-acetyl-L-glutamyl 5-phosphate + NADPH + H(+) [RHEA:21588]
Step 4 of 4: acetylornithine transaminase (EC 2.6.1.11). Genes: argD (SAMN05660836_02612, A0A1I4W635)
  N(2)-acetyl-L-ornithine + 2-oxoglutarate = N-acetyl-L-glutamate 5-semialdehyde + L-glutamate [RHEA:18049]

Sub-pathway: carbamoyl phosphate from bicarbonate
Step 1 of 1: carbamoyl-phosphate synthase (glutamine-hydrolyzing) (EC 6.3.5.5). Genes: carA (SAMN05660836_02171, A0A1I4V8Q9)
  hydrogencarbonate + L-glutamine + 2 ATP + H2O = carbamoyl phosphate + L-glutamate + 2 ADP + phosphate + 2 H(+) [RHEA:18633]
  L-glutamine + H2O = L-glutamate + NH4(+) [RHEA:15889]
Step 1 of 1: carbamoyl-phosphate synthase (glutamine-hydrolyzing) (EC 6.3.5.5); carbamoyl-phosphate synthase (ammonia) (EC 6.3.4.16). Genes: carB (SAMN05660836_02170, A0A1I4V8L6)
  hydrogencarbonate + L-glutamine + 2 ATP + H2O = carbamoyl phosphate + L-glutamate + 2 ADP + phosphate + 2 H(+) [RHEA:18633]
  hydrogencarbonate + NH4(+) + 2 ATP = carbamoyl phosphate + 2 ADP + phosphate + 2 H(+) [RHEA:18029]

Sub-pathway: L-arginine from L-ornithine and carbamoyl phosphate
Step 2 of 3: argininosuccinate synthase (EC 6.3.4.5). Genes: argG (SAMN05660836_02610, A0A1I4W4N7)
  L-citrulline + L-aspartate + ATP = 2-(N(omega)-L-arginino)succinate + AMP + diphosphate + H(+) [RHEA:10932]
Step 3 of 3: argininosuccinate lyase (EC 4.3.2.1). Genes: argH (SAMN05660836_02609, A0A1I4W4X9)
  2-(N(omega)-L-arginino)succinate = fumarate + L-arginine [RHEA:24020]
